A KEGG organism pathway
Organism: Lawsonella clevelandensis (Prokaryotes > Bacteria > Actinomycetota > Lawsonella)
Projected from a reference pathway through KEGG orthologs, so not all of it need apply to this organism.

Reactions
* D-Glucose 1-phosphate => dTDP-glucose. dTTP + D-Glucose 1-phosphate <=> Diphosphate + dTDP-glucose (R02328, EC 2.7.7.24). Catalysed by glucose-1-phosphate thymidylyltransferase: AL705_01995.
* dTDP-glucose => dTDP-4-oxo-6-deoxy-D-glucose. dTDP-glucose <=> dTDP-4-oxo-6-deoxy-D-glucose + H2O (R06513, EC 4.2.1.46). Catalysed by dTDP-glucose 4,6-dehydratase: AL705_06425.

This pathway is Acarbose and validamycin biosynthesis - Lawsonella clevelandensis.
KEGG pathway cbq00525
Class: Metabolism > Biosynthesis of other secondary metabolites
